Lelliottia_amnigena_S13_bc13_testmultiplegenomes (TheMEMOLab/SalmonMicrobialGenomeAtlas_SMGA): Reactions with no subsystem (part 2 of 4)
Organism: Lelliottia amnigena
377 reactions and 329 genes.

104. trans Octodec 2 enoyl ACP hydro lyase, EC 4.2.1.0
   3hoctdecACP <-> H2O + Trans-octadec-2-enoyl-[acyl-carrier protein]  (cytosol)
   Genes: Lelliottia_amnigena_S13_bc13__testmultiplegenomes.RAST.CDS.3026

105. 3 hydroxyacyl acyl carrier protein dehydratase n C18 0, EC 4.2.1.61
   (R)-3-Hydroxyoctadecanoyl-[acyl-carrier protein] <-> H2O + Trans-octadec-2-enoyl-[acyl-carrier protein]  (cytosol)
   Genes: Lelliottia_amnigena_S13_bc13__testmultiplegenomes.RAST.CDS.3026

106. enoyl acyl carrier protein reductase NADH n C18 0, EC 1.3.1.9
   H+ + Nicotinamide adenine dinucleotide - reduced + Trans-octadec-2-enoyl-[acyl-carrier protein] <-> Nicotinamide adenine dinucleotide + Octadecanoyl-ACP (n-C18:0ACP)  (cytosol)
   Genes: Lelliottia_amnigena_S13_bc13__testmultiplegenomes.RAST.CDS.1100

107. glycerol 3 phosphate acyltransferase C18 0, EC 2.3.1.15
   H+ + Glycerol 3-phosphate + Octadecanoyl-ACP (n-C18:0ACP) -> ACP + 1-octadecanoyl-sn-glycerol 3-phosphate  (cytosol)
   Genes: Lelliottia_amnigena_S13_bc13__testmultiplegenomes.RAST.CDS.3569 or Lelliottia_amnigena_S13_bc13__testmultiplegenomes.RAST.CDS.3568

108. Lysophospholipase L1 2 acylglycerophosphotidate n C18 0 periplasm, EC 3.1.1.5
   H2O + 1-octadecanoyl-sn-glycerol 3-phosphate <-> H+ + Glycerol 3-phosphate + Octadecanoate (n-C18:0)  (cytosol)
   Genes: Lelliottia_amnigena_S13_bc13__testmultiplegenomes.RAST.CDS.4089

109. glycerol 3 phosphate acyltransferase C16 0, EC 2.3.1.15
   2 H+ + Glycerol 3-phosphate + Palmitoyl-ACP (n-C16:0ACP) -> ACP + 1-hexadecanoyl-sn-glycerol 3-phosphate  (cytosol)
   Genes: (Lelliottia_amnigena_S13_bc13__testmultiplegenomes.RAST.CDS.3568 or Lelliottia_amnigena_S13_bc13__testmultiplegenomes.RAST.CDS.3569) or Lelliottia_amnigena_S13_bc13__testmultiplegenomes.RAST.CDS.2080

110. Lysophospholipase L1 2 acylglycerophosphotidate n C16 0 periplasm, EC 3.1.1.5
   H2O + 1-hexadecanoyl-sn-glycerol 3-phosphate <-> 2 H+ + Glycerol 3-phosphate + Hexadecanoate (n-C16:0)  (cytosol)
   Genes: Lelliottia_amnigena_S13_bc13__testmultiplegenomes.RAST.CDS.4089

111. glycerol 3 phosphate acyltransferase C16 1, EC 2.3.1.15
   2 H+ + Glycerol 3-phosphate + Cis-hexadec-9-enoyl-[acyl-carrier protein] (n-C16:1) -> ACP + 1-hexadec-9-enoyl-sn-glycerol 3-phosphate  (cytosol)
   Genes: Lelliottia_amnigena_S13_bc13__testmultiplegenomes.RAST.CDS.3569 or Lelliottia_amnigena_S13_bc13__testmultiplegenomes.RAST.CDS.3568

112. Lysophospholipase L1 2 acylglycerophosphotidate n C16 1 periplasm, EC 3.1.1.5
   H2O + 1-hexadec-9-enoyl-sn-glycerol 3-phosphate <-> 2 H+ + Glycerol 3-phosphate + Hexadecenoate (n-C16:1)  (cytosol)
   Genes: Lelliottia_amnigena_S13_bc13__testmultiplegenomes.RAST.CDS.4089

113. glycerol 3 phosphate acyltransferase C18 1, EC 2.3.1.15
   2 H+ + Glycerol 3-phosphate + Cis-octadec-11-enoyl-[acyl-carrier protein] (n-C18:1) -> ACP + 1-octadec-11-enoyl-sn-glycerol 3-phosphate  (cytosol)
   Genes: Lelliottia_amnigena_S13_bc13__testmultiplegenomes.RAST.CDS.3568 or Lelliottia_amnigena_S13_bc13__testmultiplegenomes.RAST.CDS.3569

114. 1 octadec 7 enoyl sn glycerol 3 phosphate O acyltransferase n C18 1, EC 2.3.1.51
   H+ + 1-octadec-11-enoyl-sn-glycerol 3-phosphate + Cis-octadec-11-enoyl-[acyl-carrier protein] (n-C18:1) -> ACP + 1,2-dioctadec-11-enoyl-sn-glycerol 3-phosphate  (cytosol)
   Genes: Lelliottia_amnigena_S13_bc13__testmultiplegenomes.RAST.CDS.4715

115. acyl acyl carrier protein synthetase n C16 1, EC 6.2.1.20
   ATP + ACP + Hexadecenoate (n-C16:1) -> 2 H+ + Diphosphate + AMP + Cis-hexadec-9-enoyl-[acyl-carrier protein] (n-C16:1)  (cytosol)
   Genes: Lelliottia_amnigena_S13_bc13__testmultiplegenomes.RAST.CDS.4912 or Lelliottia_amnigena_S13_bc13__testmultiplegenomes.RAST.CDS.2080 or Lelliottia_amnigena_S13_bc13__testmultiplegenomes.RAST.CDS.4912

116. RXN 5741c, EC 6.2.1.20, 6.2.1.47
   ATP + ACP + Octanoate (n-C8:0) -> H+ + Diphosphate + AMP + Octanoyl-ACP (n-C8:0ACP)  (cytosol)
   Genes: Lelliottia_amnigena_S13_bc13__testmultiplegenomes.RAST.CDS.4912 or Lelliottia_amnigena_S13_bc13__testmultiplegenomes.RAST.CDS.4912

117. diacylglycerol kinase n C18 1, EC 2.7.1.107
   ATP + 1,2-Diacyl-sn-glycerol (dioctadec-11-enoyl, n-C18:1) <-> ADP + 1,2-dioctadec-11-enoyl-sn-glycerol 3-phosphate  (cytosol)
   Genes: Lelliottia_amnigena_S13_bc13__testmultiplegenomes.RAST.CDS.3567

118. CDP diacylglycerol synthetase n C18 1, EC 2.7.7.41
   CTP + 1,2-dioctadec-11-enoyl-sn-glycerol 3-phosphate -> H+ + Diphosphate + CDP-1,2-dioctadec-11-enoylglycerol  (cytosol)
   Genes: Lelliottia_amnigena_S13_bc13__testmultiplegenomes.RAST.CDS.3032

119. CDP Diacylglycerol pyrophostatase n C18 1, EC 3.6.1.26
   H2O + CDP-1,2-dioctadec-11-enoylglycerol -> H+ + CMP + 1,2-dioctadec-11-enoyl-sn-glycerol 3-phosphate  (cytosol)
   Genes: Lelliottia_amnigena_S13_bc13__testmultiplegenomes.RAST.CDS.3990

120. Phosphatidylglycerol synthase n C18 1, EC 2.7.8.5
   Glycerol 3-phosphate + CDP-1,2-dioctadec-11-enoylglycerol <-> CMP + Phosphatidylglycerophosphate (dioctadec-11-enoyl, n-C18:1)  (cytosol)
   Genes: Lelliottia_amnigena_S13_bc13__testmultiplegenomes.RAST.CDS.702

121. phosphatidylglycerol phosphate phosphatase periplasm n C18 1, EC 3.1.3.27
   H2O + Phosphatidylglycerophosphate (dioctadec-11-enoyl, n-C18:1) -> H+ + Phosphate + Phosphatidylglycerol (dioctadec-11-enoyl, n-C18:1)  (cytosol)
   Genes: Lelliottia_amnigena_S13_bc13__testmultiplegenomes.RAST.CDS.1087

122. Phosphatidylserine syntase n C18 1, EC 2.7.8.8
   L-Serine + CDP-1,2-dioctadec-11-enoylglycerol -> 2 H+ + CMP + Phosphatidylserine (dioctadec-11-enoyl, n-C18:1)  (cytosol)
   Genes: Lelliottia_amnigena_S13_bc13__testmultiplegenomes.RAST.CDS.3 or Lelliottia_amnigena_S13_bc13__testmultiplegenomes.RAST.CDS.4 or Lelliottia_amnigena_S13_bc13__testmultiplegenomes.RAST.CDS.2

123. Phosphatidylserine decarboxylase n C18 1, EC 4.1.1.65
   2 H+ + Phosphatidylserine (dioctadec-11-enoyl, n-C18:1) -> CO2 + Phosphatidylethanolamine (dioctadec-11-enoyl, n-C18:1)  (cytosol)
   Genes: Lelliottia_amnigena_S13_bc13__testmultiplegenomes.RAST.CDS.3457

124. Lysophospholipase L1 2 acylglycerophosphotidate n C18 1 periplasm, EC 3.1.1.5
   H2O + 1-octadec-11-enoyl-sn-glycerol 3-phosphate <-> 2 H+ + Glycerol 3-phosphate + Octadecenoate (n-C18:1)  (cytosol)
   Genes: Lelliottia_amnigena_S13_bc13__testmultiplegenomes.RAST.CDS.4089

125. glycerol 3 phosphate dehydrogenase menaquinone 8, EC 1.1.99.5
   Glycerol 3-phosphate + Menaquinone 8 -> Dihydroxyacetone phosphate + Menaquinol 8  (cytosol)
   Genes: Lelliottia_amnigena_S13_bc13__testmultiplegenomes.RAST.CDS.4249 or (Lelliottia_amnigena_S13_bc13__testmultiplegenomes.RAST.CDS.290 and Lelliottia_amnigena_S13_bc13__testmultiplegenomes.RAST.CDS.291)

126. Glycerone phosphate phosphohydrolase, EC 3.1.3.1, 3.1.3.2
   H2O + Dihydroxyacetone phosphate -> Phosphate + Dihydroxyacetone  (cytosol)
   Genes: Lelliottia_amnigena_S13_bc13__testmultiplegenomes.RAST.CDS.2926

127. Dimethyl sulfoxide reductase Menaquinol 8
   Menaquinol 8 + Dimethyl sulfoxide <-> H2O + Menaquinone 8 + Dimethyl sulfide  (cytosol)
   Genes: Lelliottia_amnigena_S13_bc13__testmultiplegenomes.RAST.CDS.2313 or (Lelliottia_amnigena_S13_bc13__testmultiplegenomes.RAST.CDS.2310 or Lelliottia_amnigena_S13_bc13__testmultiplegenomes.RAST.CDS.2311) or Lelliottia_amnigena_S13_bc13__testmultiplegenomes.RAST.CDS.2312

128. Dimethyl sulfoxide reductase Demethylmenaquinol 8
   2-Demethylmenaquinol 8 + Dimethyl sulfoxide <-> H2O + Dimethyl sulfide + 2-Demethylmenaquinone 8  (cytosol)
   Genes: Lelliottia_amnigena_S13_bc13__testmultiplegenomes.RAST.CDS.2313 or (Lelliottia_amnigena_S13_bc13__testmultiplegenomes.RAST.CDS.2310 or Lelliottia_amnigena_S13_bc13__testmultiplegenomes.RAST.CDS.2311) or Lelliottia_amnigena_S13_bc13__testmultiplegenomes.RAST.CDS.2312

129. fumarate reductase, EC 1.3.99.1
   Fumarate + 2-Demethylmenaquinol 8 <-> Succinate + 2-Demethylmenaquinone 8  (cytosol)
   Genes: Lelliottia_amnigena_S13_bc13__testmultiplegenomes.RAST.CDS.3463 and Lelliottia_amnigena_S13_bc13__testmultiplegenomes.RAST.CDS.2530 and Lelliottia_amnigena_S13_bc13__testmultiplegenomes.RAST.CDS.2531 and Lelliottia_amnigena_S13_bc13__testmultiplegenomes.RAST.CDS.3464

130. quinone reductase, EC 1.6.5.2, 1.6.5.3
   H+ + Nicotinamide adenine dinucleotide - reduced + 2-Demethylmenaquinone 8 -> Nicotinamide adenine dinucleotide + 2-Demethylmenaquinol 8  (cytosol)
   Genes: Lelliottia_amnigena_S13_bc13__testmultiplegenomes.RAST.CDS.2060 or Lelliottia_amnigena_S13_bc13__testmultiplegenomes.RAST.CDS.1301

131. Trimethylamine N oxide reductase demethylmenaquinol 8
   H+ + 2-Demethylmenaquinol 8 + Trimethylamine N-oxide <-> H2O + 2-Demethylmenaquinone 8 + Trimethylamine  (cytosol)
   Genes: Lelliottia_amnigena_S13_bc13__testmultiplegenomes.RAST.CDS.2313 or (Lelliottia_amnigena_S13_bc13__testmultiplegenomes.RAST.CDS.2311 or Lelliottia_amnigena_S13_bc13__testmultiplegenomes.RAST.CDS.2310) or Lelliottia_amnigena_S13_bc13__testmultiplegenomes.RAST.CDS.2312

132. R02508, EC 2.5.1.48
   H+ + Succinate + L-Cystathionine <-> L-Cysteine + O-Succinyl-L-homoserine  (cytosol)
   Genes: Lelliottia_amnigena_S13_bc13__testmultiplegenomes.RAST.CDS.4011

133. Gly Cys aminopeptidase, EC 3.4.11.2
   H2O + glycys <-> Glycine + L-Cysteine  (cytosol)
   Genes: (Lelliottia_amnigena_S13_bc13__testmultiplegenomes.RAST.CDS.2208 or Lelliottia_amnigena_S13_bc13__testmultiplegenomes.RAST.CDS.3041) or Lelliottia_amnigena_S13_bc13__testmultiplegenomes.RAST.CDS.2405 or Lelliottia_amnigena_S13_bc13__testmultiplegenomes.RAST.CDS.2268 or (Lelliottia_amnigena_S13_bc13__testmultiplegenomes.RAST.CDS.4477 or Lelliottia_amnigena_S13_bc13__testmultiplegenomes.RAST.CDS.113) or Lelliottia_amnigena_S13_bc13__testmultiplegenomes.RAST.CDS.2405 or Lelliottia_amnigena_S13_bc13__testmultiplegenomes.RAST.CDS.71

134. methionyl aminopeptidase
   H2O + L glycinylglutamate <-> L-Glutamate + Glycine  (cytosol)
   Genes: (Lelliottia_amnigena_S13_bc13__testmultiplegenomes.RAST.CDS.2208 or Lelliottia_amnigena_S13_bc13__testmultiplegenomes.RAST.CDS.3041) or Lelliottia_amnigena_S13_bc13__testmultiplegenomes.RAST.CDS.2405 or Lelliottia_amnigena_S13_bc13__testmultiplegenomes.RAST.CDS.2268 or (Lelliottia_amnigena_S13_bc13__testmultiplegenomes.RAST.CDS.4477 or Lelliottia_amnigena_S13_bc13__testmultiplegenomes.RAST.CDS.113) or Lelliottia_amnigena_S13_bc13__testmultiplegenomes.RAST.CDS.2405 or Lelliottia_amnigena_S13_bc13__testmultiplegenomes.RAST.CDS.71

135. 10 Formyltetrahydrofolate L glutamate ligase ADP forming, EC 6.3.2.12, 6.3.2.17
   ATP + L-Glutamate + 10-Formyltetrahydrofolate -> H+ + ADP + Phosphate + 10-Formyltetrahydrofolyl L-glutamate  (cytosol)
   Genes: Lelliottia_amnigena_S13_bc13__testmultiplegenomes.RAST.CDS.221 and Lelliottia_amnigena_S13_bc13__testmultiplegenomes.RAST.CDS.221

136. gamma glutamyltranspeptidase family protein, EC 2.3.2.2
   H+ + L-Glutamate + L-3-Cyanoalanine -> H2O + CO2 + Gamma-Glutamyl-3-aminopropiononitrile  (cytosol)
   Genes: Lelliottia_amnigena_S13_bc13__testmultiplegenomes.RAST.CDS.2982 or Lelliottia_amnigena_S13_bc13__testmultiplegenomes.RAST.CDS.4232

137. methionyl aminopeptidase
   H2O + alaglu <-> L-Glutamate + L-Alanine  (cytosol)
   Genes: (Lelliottia_amnigena_S13_bc13__testmultiplegenomes.RAST.CDS.2208 or Lelliottia_amnigena_S13_bc13__testmultiplegenomes.RAST.CDS.3041) or Lelliottia_amnigena_S13_bc13__testmultiplegenomes.RAST.CDS.2405 or Lelliottia_amnigena_S13_bc13__testmultiplegenomes.RAST.CDS.2268 or (Lelliottia_amnigena_S13_bc13__testmultiplegenomes.RAST.CDS.113 or Lelliottia_amnigena_S13_bc13__testmultiplegenomes.RAST.CDS.4477) or Lelliottia_amnigena_S13_bc13__testmultiplegenomes.RAST.CDS.2405 or Lelliottia_amnigena_S13_bc13__testmultiplegenomes.RAST.CDS.71

138. RXN0 6975c, EC 3.4.13.18
   H2O + alaasp <-> L-Alanine + L-Aspartate  (cytosol)
   Genes: (Lelliottia_amnigena_S13_bc13__testmultiplegenomes.RAST.CDS.3041 or Lelliottia_amnigena_S13_bc13__testmultiplegenomes.RAST.CDS.2208) or Lelliottia_amnigena_S13_bc13__testmultiplegenomes.RAST.CDS.2405 or Lelliottia_amnigena_S13_bc13__testmultiplegenomes.RAST.CDS.2268 or (Lelliottia_amnigena_S13_bc13__testmultiplegenomes.RAST.CDS.4477 or Lelliottia_amnigena_S13_bc13__testmultiplegenomes.RAST.CDS.113) or Lelliottia_amnigena_S13_bc13__testmultiplegenomes.RAST.CDS.2405 or Lelliottia_amnigena_S13_bc13__testmultiplegenomes.RAST.CDS.71

139. methionyl aminopeptidase
   H2O + H+ + metala <-> L-Methionine + L-Alanine  (cytosol)
   Genes: (Lelliottia_amnigena_S13_bc13__testmultiplegenomes.RAST.CDS.2208 or Lelliottia_amnigena_S13_bc13__testmultiplegenomes.RAST.CDS.3041) or Lelliottia_amnigena_S13_bc13__testmultiplegenomes.RAST.CDS.2405 or Lelliottia_amnigena_S13_bc13__testmultiplegenomes.RAST.CDS.2268 or (Lelliottia_amnigena_S13_bc13__testmultiplegenomes.RAST.CDS.113 or Lelliottia_amnigena_S13_bc13__testmultiplegenomes.RAST.CDS.4477) or Lelliottia_amnigena_S13_bc13__testmultiplegenomes.RAST.CDS.2405 or Lelliottia_amnigena_S13_bc13__testmultiplegenomes.RAST.CDS.71

140. RXN0 6976c, EC 3.4.13.18
   H2O + alagln <-> L-Glutamine + L-Alanine  (cytosol)
   Genes: (Lelliottia_amnigena_S13_bc13__testmultiplegenomes.RAST.CDS.2208 or Lelliottia_amnigena_S13_bc13__testmultiplegenomes.RAST.CDS.3041) or Lelliottia_amnigena_S13_bc13__testmultiplegenomes.RAST.CDS.2405 or Lelliottia_amnigena_S13_bc13__testmultiplegenomes.RAST.CDS.2268 or (Lelliottia_amnigena_S13_bc13__testmultiplegenomes.RAST.CDS.113 or Lelliottia_amnigena_S13_bc13__testmultiplegenomes.RAST.CDS.4477) or Lelliottia_amnigena_S13_bc13__testmultiplegenomes.RAST.CDS.2405 or Lelliottia_amnigena_S13_bc13__testmultiplegenomes.RAST.CDS.71

141. RXN0 6977c, EC 3.4.13.18
   H2O + L-alanylglycine <-> L-Alanine + Glycine  (cytosol)
   Genes: (Lelliottia_amnigena_S13_bc13__testmultiplegenomes.RAST.CDS.2208 or Lelliottia_amnigena_S13_bc13__testmultiplegenomes.RAST.CDS.3041) or Lelliottia_amnigena_S13_bc13__testmultiplegenomes.RAST.CDS.2405 or Lelliottia_amnigena_S13_bc13__testmultiplegenomes.RAST.CDS.2268 or (Lelliottia_amnigena_S13_bc13__testmultiplegenomes.RAST.CDS.4477 or Lelliottia_amnigena_S13_bc13__testmultiplegenomes.RAST.CDS.113) or Lelliottia_amnigena_S13_bc13__testmultiplegenomes.RAST.CDS.2405 or Lelliottia_amnigena_S13_bc13__testmultiplegenomes.RAST.CDS.71

142. RXN0 6978c, EC 3.4.13.18
   H2O + L alaninylhistidine <-> L-Alanine + L-Histidine  (cytosol)
   Genes: (Lelliottia_amnigena_S13_bc13__testmultiplegenomes.RAST.CDS.2208 or Lelliottia_amnigena_S13_bc13__testmultiplegenomes.RAST.CDS.3041) or Lelliottia_amnigena_S13_bc13__testmultiplegenomes.RAST.CDS.2405 or Lelliottia_amnigena_S13_bc13__testmultiplegenomes.RAST.CDS.2268 or (Lelliottia_amnigena_S13_bc13__testmultiplegenomes.RAST.CDS.4477 or Lelliottia_amnigena_S13_bc13__testmultiplegenomes.RAST.CDS.113) or Lelliottia_amnigena_S13_bc13__testmultiplegenomes.RAST.CDS.2405 or Lelliottia_amnigena_S13_bc13__testmultiplegenomes.RAST.CDS.71

143. methionyl aminopeptidase
   H2O + L alaninylthreonine <-> L-Alanine + L-Threonine  (cytosol)
   Genes: (Lelliottia_amnigena_S13_bc13__testmultiplegenomes.RAST.CDS.3041 or Lelliottia_amnigena_S13_bc13__testmultiplegenomes.RAST.CDS.2208) or Lelliottia_amnigena_S13_bc13__testmultiplegenomes.RAST.CDS.2405 or Lelliottia_amnigena_S13_bc13__testmultiplegenomes.RAST.CDS.2268 or (Lelliottia_amnigena_S13_bc13__testmultiplegenomes.RAST.CDS.113 or Lelliottia_amnigena_S13_bc13__testmultiplegenomes.RAST.CDS.4477) or Lelliottia_amnigena_S13_bc13__testmultiplegenomes.RAST.CDS.2405 or Lelliottia_amnigena_S13_bc13__testmultiplegenomes.RAST.CDS.71

144. RXN0 6974c, EC 3.4.13.18
   H2O + L Glycinylmethionine <-> L-Methionine + Glycine  (cytosol)
   Genes: (Lelliottia_amnigena_S13_bc13__testmultiplegenomes.RAST.CDS.2208 or Lelliottia_amnigena_S13_bc13__testmultiplegenomes.RAST.CDS.3041) or Lelliottia_amnigena_S13_bc13__testmultiplegenomes.RAST.CDS.2405 or Lelliottia_amnigena_S13_bc13__testmultiplegenomes.RAST.CDS.2268 or (Lelliottia_amnigena_S13_bc13__testmultiplegenomes.RAST.CDS.4477 or Lelliottia_amnigena_S13_bc13__testmultiplegenomes.RAST.CDS.113) or Lelliottia_amnigena_S13_bc13__testmultiplegenomes.RAST.CDS.2405 or Lelliottia_amnigena_S13_bc13__testmultiplegenomes.RAST.CDS.71

145. RXN0 6987c, EC 3.4.13.18
   H2O + glyasp <-> L-Aspartate + Glycine  (cytosol)
   Genes: (Lelliottia_amnigena_S13_bc13__testmultiplegenomes.RAST.CDS.2208 or Lelliottia_amnigena_S13_bc13__testmultiplegenomes.RAST.CDS.3041) or Lelliottia_amnigena_S13_bc13__testmultiplegenomes.RAST.CDS.2405 or Lelliottia_amnigena_S13_bc13__testmultiplegenomes.RAST.CDS.2268 or (Lelliottia_amnigena_S13_bc13__testmultiplegenomes.RAST.CDS.113 or Lelliottia_amnigena_S13_bc13__testmultiplegenomes.RAST.CDS.4477) or Lelliottia_amnigena_S13_bc13__testmultiplegenomes.RAST.CDS.2405 or Lelliottia_amnigena_S13_bc13__testmultiplegenomes.RAST.CDS.71

146. methionyl aminopeptidase
   H2O + glyasn <-> Glycine + L-Asparagine  (cytosol)
   Genes: (Lelliottia_amnigena_S13_bc13__testmultiplegenomes.RAST.CDS.2208 or Lelliottia_amnigena_S13_bc13__testmultiplegenomes.RAST.CDS.3041) or Lelliottia_amnigena_S13_bc13__testmultiplegenomes.RAST.CDS.2405 or Lelliottia_amnigena_S13_bc13__testmultiplegenomes.RAST.CDS.2268 or (Lelliottia_amnigena_S13_bc13__testmultiplegenomes.RAST.CDS.4477 or Lelliottia_amnigena_S13_bc13__testmultiplegenomes.RAST.CDS.113) or Lelliottia_amnigena_S13_bc13__testmultiplegenomes.RAST.CDS.2405 or Lelliottia_amnigena_S13_bc13__testmultiplegenomes.RAST.CDS.71

147. RXN0 6983c, EC 3.4.13.18
   H2O + L glycinylglutamine <-> L-Glutamine + Glycine  (cytosol)
   Genes: (Lelliottia_amnigena_S13_bc13__testmultiplegenomes.RAST.CDS.3041 or Lelliottia_amnigena_S13_bc13__testmultiplegenomes.RAST.CDS.2208) or Lelliottia_amnigena_S13_bc13__testmultiplegenomes.RAST.CDS.2405 or Lelliottia_amnigena_S13_bc13__testmultiplegenomes.RAST.CDS.2268 or (Lelliottia_amnigena_S13_bc13__testmultiplegenomes.RAST.CDS.113 or Lelliottia_amnigena_S13_bc13__testmultiplegenomes.RAST.CDS.4477) or Lelliottia_amnigena_S13_bc13__testmultiplegenomes.RAST.CDS.2405 or Lelliottia_amnigena_S13_bc13__testmultiplegenomes.RAST.CDS.71

148. Gly Leu aminopeptidase, EC 3.4.11.2
   H2O + Glycylleucine <-> Glycine + L-Leucine  (cytosol)
   Genes: (Lelliottia_amnigena_S13_bc13__testmultiplegenomes.RAST.CDS.3041 or Lelliottia_amnigena_S13_bc13__testmultiplegenomes.RAST.CDS.2208) or Lelliottia_amnigena_S13_bc13__testmultiplegenomes.RAST.CDS.2405 or Lelliottia_amnigena_S13_bc13__testmultiplegenomes.RAST.CDS.2268 or (Lelliottia_amnigena_S13_bc13__testmultiplegenomes.RAST.CDS.4477 or Lelliottia_amnigena_S13_bc13__testmultiplegenomes.RAST.CDS.113) or Lelliottia_amnigena_S13_bc13__testmultiplegenomes.RAST.CDS.2405 or Lelliottia_amnigena_S13_bc13__testmultiplegenomes.RAST.CDS.71

149. Gly Phe aminopeptidase, EC 3.4.11.2
   H2O + Glycylphenylalanine <-> Glycine + L-Phenylalanine  (cytosol)
   Genes: (Lelliottia_amnigena_S13_bc13__testmultiplegenomes.RAST.CDS.2208 or Lelliottia_amnigena_S13_bc13__testmultiplegenomes.RAST.CDS.3041) or Lelliottia_amnigena_S13_bc13__testmultiplegenomes.RAST.CDS.2405 or Lelliottia_amnigena_S13_bc13__testmultiplegenomes.RAST.CDS.2268 or (Lelliottia_amnigena_S13_bc13__testmultiplegenomes.RAST.CDS.113 or Lelliottia_amnigena_S13_bc13__testmultiplegenomes.RAST.CDS.4477) or Lelliottia_amnigena_S13_bc13__testmultiplegenomes.RAST.CDS.2405 or Lelliottia_amnigena_S13_bc13__testmultiplegenomes.RAST.CDS.71

150. Gly Try aminopeptidase, EC 3.4.11.2
   H2O + glytyr <-> Glycine + L-Tyrosine  (cytosol)
   Genes: (Lelliottia_amnigena_S13_bc13__testmultiplegenomes.RAST.CDS.2208 or Lelliottia_amnigena_S13_bc13__testmultiplegenomes.RAST.CDS.3041) or Lelliottia_amnigena_S13_bc13__testmultiplegenomes.RAST.CDS.2405 or Lelliottia_amnigena_S13_bc13__testmultiplegenomes.RAST.CDS.2268 or (Lelliottia_amnigena_S13_bc13__testmultiplegenomes.RAST.CDS.113 or Lelliottia_amnigena_S13_bc13__testmultiplegenomes.RAST.CDS.4477) or Lelliottia_amnigena_S13_bc13__testmultiplegenomes.RAST.CDS.2405 or Lelliottia_amnigena_S13_bc13__testmultiplegenomes.RAST.CDS.71

151. L methionine thioredoxin disulfide S oxidoreductase L methionine R S oxide forming, EC 1.8.4.14
   H2O + L-Methionine + Oxidized thioredoxin <-> Reduced thioredoxin + L-methionine-R-sulfoxide  (cytosol)
   Genes: Lelliottia_amnigena_S13_bc13__testmultiplegenomes.RAST.CDS.824

152. AMP sulfite thioredoxin disulfide oxidoreductaseadenosine 5 phosphosulfate forming, EC 1.8.4.10
   Adenosine 5'-phosphosulfate + Reduced thioredoxin -> H+ + AMP + Sulfite + Oxidized thioredoxin  (cytosol)
   Genes: Lelliottia_amnigena_S13_bc13__testmultiplegenomes.RAST.CDS.4977

153. phosphoadenylyl sulfate reductase glutaredoxin, EC 1.8.4.8
   3'-Phosphoadenylyl sulfate + grxr <-> H+ + Adenosine 3',5'-bisphosphate + Sulfite + grxo  (cytosol)
   Genes: Lelliottia_amnigena_S13_bc13__testmultiplegenomes.RAST.CDS.3705 or (Lelliottia_amnigena_S13_bc13__testmultiplegenomes.RAST.CDS.2121 or Lelliottia_amnigena_S13_bc13__testmultiplegenomes.RAST.CDS.2122) or Lelliottia_amnigena_S13_bc13__testmultiplegenomes.RAST.CDS.2378

154. ribonucleoside diphosphate reductase ADP glutaredoxin
   ADP + grxr <-> H2O + DADP + grxo  (cytosol)
   Genes: (Lelliottia_amnigena_S13_bc13__testmultiplegenomes.RAST.CDS.2122 or Lelliottia_amnigena_S13_bc13__testmultiplegenomes.RAST.CDS.2121) or Lelliottia_amnigena_S13_bc13__testmultiplegenomes.RAST.CDS.2378

155. Guanylate kinase
   H+ + GMP + DATP <-> GDP + DADP  (cytosol)
   Genes: Lelliottia_amnigena_S13_bc13__testmultiplegenomes.RAST.CDS.3742

156. ribonucleoside diphosphate reductase GDP glutaredoxin
   GDP + grxr <-> H2O + DGDP + grxo  (cytosol)
   Genes: Lelliottia_amnigena_S13_bc13__testmultiplegenomes.RAST.CDS.3705

157. ribonucleoside diphosphate reductase CDP glutaredoxin
   CDP + grxr <-> H2O + DCDP + grxo  (cytosol)
   Genes: Lelliottia_amnigena_S13_bc13__testmultiplegenomes.RAST.CDS.2378 or (Lelliottia_amnigena_S13_bc13__testmultiplegenomes.RAST.CDS.2122 or Lelliottia_amnigena_S13_bc13__testmultiplegenomes.RAST.CDS.2121)

158. ribonucleoside diphosphate reductase UDP glutaredoxin
   UDP + grxr <-> H2O + DUDP + grxo  (cytosol)
   Genes: (Lelliottia_amnigena_S13_bc13__testmultiplegenomes.RAST.CDS.2122 or Lelliottia_amnigena_S13_bc13__testmultiplegenomes.RAST.CDS.2121) or Lelliottia_amnigena_S13_bc13__testmultiplegenomes.RAST.CDS.3705 or Lelliottia_amnigena_S13_bc13__testmultiplegenomes.RAST.CDS.2378

159. Adenosine 3 5 bisphosphate 3 phosphohydrolase, EC 3.1.3.7
   H2O + Adenosine 3',5'-bisphosphate -> Phosphate + AMP  (cytosol)
   Genes: Lelliottia_amnigena_S13_bc13__testmultiplegenomes.RAST.CDS.3404

160. peptide methionine thioredoxin disulfide S oxidoreductase, EC 1.8.4.12
   H2O + Oxidized thioredoxin + peptmet_L <-> Reduced thioredoxin + peptmetox_L  (cytosol)
   Genes: Lelliottia_amnigena_S13_bc13__testmultiplegenomes.RAST.CDS.1981

161. O3 acetyl L serine thiosulfate 2 amino 2 carboxyethyltransferase reducing L cysteine forming, EC 2.5.1.47, 2.5.1.49
   O-Acetyl-L-serine + Thiosulfate + Reduced thioredoxin -> H+ + Acetate + L-Cysteine + Sulfite + Oxidized thioredoxin  (cytosol)
   Genes: Lelliottia_amnigena_S13_bc13__testmultiplegenomes.RAST.CDS.163

162. L methionine S oxide reductase, EC 1.8.4.5
   Reduced thioredoxin + L-Methionine Sulfoxide <-> H2O + L-Methionine + Oxidized thioredoxin  (cytosol)
   Genes: Lelliottia_amnigena_S13_bc13__testmultiplegenomes.RAST.CDS.3649

163. hydrogen peroxide reductase thioredoxin, EC 1.11.1.-
   Hydrogen peroxide + Reduced thioredoxin -> 2 H2O + Oxidized thioredoxin  (cytosol)
   Genes: Lelliottia_amnigena_S13_bc13__testmultiplegenomes.RAST.CDS.120

164. fumarate reductase, EC 1.3.99.1
   Fumarate + Menaquinol 8 <-> Succinate + Menaquinone 8  (cytosol)
   Genes: Lelliottia_amnigena_S13_bc13__testmultiplegenomes.RAST.CDS.3463 and Lelliottia_amnigena_S13_bc13__testmultiplegenomes.RAST.CDS.3464 and Lelliottia_amnigena_S13_bc13__testmultiplegenomes.RAST.CDS.2530 and Lelliottia_amnigena_S13_bc13__testmultiplegenomes.RAST.CDS.2531

165. dihydroorotic acid menaquinone 8, EC 1.3.3.1
   dhor_S + Menaquinone 8 -> Orotate + Menaquinol 8  (cytosol)
   Genes: Lelliottia_amnigena_S13_bc13__testmultiplegenomes.RAST.CDS.2261 or Lelliottia_amnigena_S13_bc13__testmultiplegenomes.RAST.CDS.2260

166. L Lactate dehydrogenase menaquinone, EC 1.1.2.3
   L-Lactate + Menaquinone 8 -> Pyruvate + Menaquinol 8  (cytosol)
   Genes: Lelliottia_amnigena_S13_bc13__testmultiplegenomes.RAST.CDS.1443 or Lelliottia_amnigena_S13_bc13__testmultiplegenomes.RAST.CDS.3700

167. CTP pyruvate 2 O phosphotransferase, EC 2.7.1.40
   Pyruvate + CTP -> H+ + Phosphoenolpyruvate + CDP  (cytosol)
   Genes: Lelliottia_amnigena_S13_bc13__testmultiplegenomes.RAST.CDS.800 or Lelliottia_amnigena_S13_bc13__testmultiplegenomes.RAST.CDS.1850

168. UTP pyruvate 2 O phosphotransferase, EC 2.7.1.40
   Pyruvate + UTP -> H+ + UDP + Phosphoenolpyruvate  (cytosol)
   Genes: Lelliottia_amnigena_S13_bc13__testmultiplegenomes.RAST.CDS.800 or Lelliottia_amnigena_S13_bc13__testmultiplegenomes.RAST.CDS.1850

169. Malate dehydrogenase menaquinone 8 as acceptor, EC 1.1.99.16
   L-Malate + Menaquinone 8 -> Oxaloacetate + Menaquinol 8  (cytosol)
   Genes: Lelliottia_amnigena_S13_bc13__testmultiplegenomes.RAST.CDS.313

170. NADH dehydrogenase menaquinone 8 0 protons, EC 1.6.5.3
   H+ + Nicotinamide adenine dinucleotide - reduced + Menaquinone 8 -> Nicotinamide adenine dinucleotide + Menaquinol 8  (cytosol)
   Genes: Lelliottia_amnigena_S13_bc13__testmultiplegenomes.RAST.CDS.2060 or Lelliottia_amnigena_S13_bc13__testmultiplegenomes.RAST.CDS.1301

171. protoporphyrinogen oxidase anaerobic, EC 1.3.3.4
   3 Fumarate + Protoporphyrinogen IX <-> Protoporphyrin + 3 Succinate  (cytosol)
   Genes: Lelliottia_amnigena_S13_bc13__testmultiplegenomes.RAST.CDS.4117

172. Glycerophosphodiester phosphodiesterase Glycerophosphoserine, EC 3.1.4.46
   H2O + Glycerophosphoserine <-> H+ + L-Serine + Glycerol 3-phosphate  (cytosol)
   Genes: Lelliottia_amnigena_S13_bc13__testmultiplegenomes.RAST.CDS.4230

173. Lysophospholipase L1 2 acylglycerophosphotidate n C14 0 periplasm, EC 3.1.1.5
   H2O + 1-tetradecanoyl-sn-glycerol 3-phosphate <-> H+ + Glycerol 3-phosphate + Tetradecanoate (n-C14:0)  (cytosol)
   Genes: Lelliottia_amnigena_S13_bc13__testmultiplegenomes.RAST.CDS.4089

174. Lysophospholipase L2 2 acylglycerophosphotidate n C14 0, EC 3.1.1.5
   H2O + 2-tetradecanoyl-sn-glycerol 3-phosphate <-> 2 H+ + Glycerol 3-phosphate + Tetradecanoate (n-C14:0)  (cytosol)
   Genes: Lelliottia_amnigena_S13_bc13__testmultiplegenomes.RAST.CDS.4089

175. Lysophospholipase L2 2 acylglycerophosphotidate n C16 0, EC 3.1.1.5
   H2O + 2-hexadecanoyl-sn-glycerol 3-phosphate <-> 2 H+ + Glycerol 3-phosphate + Hexadecanoate (n-C16:0)  (cytosol)
   Genes: Lelliottia_amnigena_S13_bc13__testmultiplegenomes.RAST.CDS.4089

176. Lysophospholipase L2 2 acylglycerophosphotidate n C16 1, EC 3.1.1.5
   H2O + 2-hexadec-9-enoyl-sn-glycerol 3-phosphate <-> 2 H+ + Glycerol 3-phosphate + Hexadecenoate (n-C16:1)  (cytosol)
   Genes: Lelliottia_amnigena_S13_bc13__testmultiplegenomes.RAST.CDS.4089

177. Lysophospholipase L2 2 acylglycerophosphotidate n C18 0, EC 3.1.1.5
   H2O + 2-octadecanoyl-sn-glycerol 3-phosphate <-> 2 H+ + Glycerol 3-phosphate + Octadecanoate (n-C18:0)  (cytosol)
   Genes: Lelliottia_amnigena_S13_bc13__testmultiplegenomes.RAST.CDS.4089

178. Lysophospholipase L2 2 acylglycerophosphotidate n C18 1, EC 3.1.1.5
   H2O + 2-octadec-11-enoyl-sn-glycerol 3-phosphate <-> 2 H+ + Glycerol 3-phosphate + Octadecenoate (n-C18:1)  (cytosol)
   Genes: Lelliottia_amnigena_S13_bc13__testmultiplegenomes.RAST.CDS.4089

179. Phosphatidylglycerol synthase n C12 0, EC 2.7.8.5
   Glycerol 3-phosphate + CDP-1,2-didodecanoylglycerol <-> CMP + Phosphatidylglycerophosphate (didodecanoyl, n-C12:0)  (cytosol)
   Genes: Lelliottia_amnigena_S13_bc13__testmultiplegenomes.RAST.CDS.702

180. phosphatidylglycerol phosphate phosphatase periplasm n C14 0, EC 3.1.3.27
   H2O + Phosphatidylglycerophosphate (didodecanoyl, n-C12:0) -> H+ + Phosphate + Phosphatidylglycerol (didodecanoyl, n-C12:0)  (cytosol)
   Genes: Lelliottia_amnigena_S13_bc13__testmultiplegenomes.RAST.CDS.1087

181. Phosphatidylglycerol synthase n C14 0, EC 2.7.8.5
   Glycerol 3-phosphate + CDP-1,2-ditetradecanoylglycerol <-> CMP + Phosphatidylglycerophosphate (ditetradecanoyl, n-C14:0)  (cytosol)
   Genes: Lelliottia_amnigena_S13_bc13__testmultiplegenomes.RAST.CDS.702

182. phosphatidylglycerol phosphate phosphatase periplasm n C14 0, EC 3.1.3.27
   H2O + Phosphatidylglycerophosphate (ditetradecanoyl, n-C14:0) -> H+ + Phosphate + Phosphatidylglycerol (ditetradecanoyl, n-C14:0)  (cytosol)
   Genes: Lelliottia_amnigena_S13_bc13__testmultiplegenomes.RAST.CDS.1087

183. Phosphatidylglycerol synthase n C14 1, EC 2.7.8.5
   Glycerol 3-phosphate + CDP-1,2-ditetradec-7-enoylglycerol <-> CMP + Phosphatidylglycerophosphate (ditetradec-7-enoyl, n-C14:1)  (cytosol)
   Genes: Lelliottia_amnigena_S13_bc13__testmultiplegenomes.RAST.CDS.702

184. phosphatidylglycerol phosphate phosphatase periplasm n C14 1, EC 3.1.3.27
   H2O + Phosphatidylglycerophosphate (ditetradec-7-enoyl, n-C14:1) -> H+ + Phosphate + Phosphatidylglycerol (ditetradec-7-enoyl, n-C14:1)  (cytosol)
   Genes: Lelliottia_amnigena_S13_bc13__testmultiplegenomes.RAST.CDS.1087

185. Phosphatidylglycerol synthase n C16 0, EC 2.7.8.5
   Glycerol 3-phosphate + CDP-1,2-dihexadecanoylglycerol <-> CMP + Phosphatidylglycerophosphate (dihexadecanoyl, n-C16:0)  (cytosol)
   Genes: Lelliottia_amnigena_S13_bc13__testmultiplegenomes.RAST.CDS.702

186. phosphatidylglycerol phosphate phosphatase periplasm n C16 0, EC 3.1.3.27
   H2O + Phosphatidylglycerophosphate (dihexadecanoyl, n-C16:0) -> H+ + Phosphate + Phosphatidylglycerol (dihexadecanoyl, n-C16:0)  (cytosol)
   Genes: Lelliottia_amnigena_S13_bc13__testmultiplegenomes.RAST.CDS.1087

187. apolipoprotein N acyltransferase phosphatidylglycerol periplasm
   Phosphatidylglycerol (dihexadecanoyl, n-C16:0) + alipp <-> H+ + 2-Acyl-sn-glycero-3-phosphoglycerol (n-C16:0) + lipp  (cytosol)
   Genes: Lelliottia_amnigena_S13_bc13__testmultiplegenomes.RAST.CDS.2579

188. 2 acyl glycerophospho glycerol acyltransferase n C16 0, EC 2.3.1.40
   ATP + Hexadecanoate (n-C16:0) + 2-Acyl-sn-glycero-3-phosphoglycerol (n-C16:0) -> H+ + Diphosphate + AMP + Phosphatidylglycerol (dihexadecanoyl, n-C16:0)  (cytosol)
   Genes: Lelliottia_amnigena_S13_bc13__testmultiplegenomes.RAST.CDS.4912 or Lelliottia_amnigena_S13_bc13__testmultiplegenomes.RAST.CDS.4912

189. Lysophospholipase L2 2 acylglycerophosphoglycerol n C16 0, EC 3.1.1.5
   H2O + 2-Acyl-sn-glycero-3-phosphoglycerol (n-C16:0) <-> H+ + Hexadecanoate (n-C16:0) + Glycerophosphoglycerol  (cytosol)
   Genes: Lelliottia_amnigena_S13_bc13__testmultiplegenomes.RAST.CDS.4089

190. Lysophospholipase L1 2 acylglycerophosphoglycerol n C14 0 periplasm, EC 3.1.1.5
   H2O + 1-Acyl-sn-glycero-3-phosphoglycerol (n-C14:0) <-> H+ + Tetradecanoate (n-C14:0) + Glycerophosphoglycerol  (cytosol)
   Genes: Lelliottia_amnigena_S13_bc13__testmultiplegenomes.RAST.CDS.4089

191. Lysophospholipase L1 2 acylglycerophosphoglycerol n C14 1 periplasm, EC 3.1.1.5
   H2O + 1-Acyl-sn-glycero-3-phosphoglycerol (n-C14:1) <-> H+ + Tetradecenoate (n-C14:1) + Glycerophosphoglycerol  (cytosol)
   Genes: Lelliottia_amnigena_S13_bc13__testmultiplegenomes.RAST.CDS.4089